alpha-Linolenic acid metabolism - Trichomycterus rosablanca
KEGG pathway trn00592
Organism: Trichomycterus rosablanca (Eukaryotes > Animals > Fishes > Siluriformes)
Derived from the reference map by orthology, which does not show that the pathway is active here.
Class: Metabolism > Lipid metabolism

Reactions
OPC8-CoA => trans-2-Enoyl-OPC8-CoA. OPC8-CoA + FAD <=> trans-2-Enoyl-OPC8-CoA + FADH2 (R07888, EC 1.3.3.6). Catalysed by acyl-CoA oxidase: acox3 (134312343), acox1 (134317127).
3-Oxo-OPC8-CoA => OPC6-CoA. OPC6-CoA + Acetyl-CoA <=> CoA + 3-Oxo-OPC8-CoA (R07891, EC 2.3.1.16). Catalysed by acetyl-CoA acyltransferase 1: acaa1 (134301255).
OPC6-CoA => trans-2-Enoyl-OPC6-CoA. OPC6-CoA + FAD <=> trans-2-Enoyl-OPC6-CoA + FADH2 (R07892, EC 1.3.3.6). Catalysed by acyl-CoA oxidase: acox3, acox1.
3-Oxo-OPC6-CoA => OPC4-CoA. OPC4-CoA + Acetyl-CoA <=> CoA + 3-Oxo-OPC6-CoA (R07895, EC 2.3.1.16). Catalysed by acetyl-CoA acyltransferase 1: acaa1.
OPC4-CoA => trans-2-Enoyl-OPC4-CoA. OPC4-CoA + FAD <=> trans-2-Enoyl-OPC4-CoA + FADH2 (R07896, EC 1.3.3.6). Catalysed by acyl-CoA oxidase: acox3, acox1.
3-Oxo-OPC4-CoA => (+)-7-Isojasmonic acid CoA. (+)-7-Isojasmonic acid CoA + Acetyl-CoA <=> CoA + 3-Oxo-OPC4-CoA (R07899, EC 2.3.1.16). Catalysed by acetyl-CoA acyltransferase 1: acaa1.
(9Z,12Z,15Z)-Octadecatrienoic acid => Stearidonic acid. (9Z,12Z,15Z)-Octadecatrienoic acid + Reduced acceptor + Oxygen <=> Stearidonic acid + Acceptor + 2 H2O (R07861, EC 1.14.19.-). Catalysed by acyl-CoA 6-desaturase (Delta-6 desaturase): fads2 (134311758).
Phosphatidylcholine => (9Z,12Z,15Z)-Octadecatrienoic acid. Phosphatidylcholine + H2O <=> 1-Acyl-sn-glycero-3-phosphocholine + (9Z,12Z,15Z)-Octadecatrienoic acid (R07859, EC 3.1.1.4). Catalysed by secretory phospholipase A2: pla2g10 (134301241), pla2g12a (134314201), pla2g12b (134315041), pla2g1b (134318465), 134328605, 134332274, proca1 (134334678); phospholipase B1, membrane-associated: si:dkey-177p2.18 (134325501), plb1 (134325828); cytosolic phospholipase A2: 134301971, 134302014, 134302022, 134303092, pla2g4ab (134320575), pla2g4f.1 (134325213), pla2g4aa (134334819); calcium-independent phospholipase A2: pla2g6 (134303982); HRAS-like suppressor 3: 134315274.
Phosphatidylcholine => (9Z,12Z,15Z)-Octadecatrienoic acid. Phosphatidylcholine + H2O <=> 2-Acyl-sn-glycero-3-phosphocholine + (9Z,12Z,15Z)-Octadecatrienoic acid (R07860, EC 3.1.1.32). Catalysed by HRAS-like suppressor 3: 134315274.
